EMBL GEMs Legionella spiritensis Mt St Helens 9: Pyruvate metabolism
Organism: Legionella spiritensis Mt St Helens 9
6 reactions and 9 genes.
The model file names no subsystems; reactions are grouped by the subsystem or pathway that their identifiers have in BiGG, VMH, KEGG or MetaCyc, so a group may be only a fragment of its pathway.

reaction | equation | compartment | EC | gene rule | PMID
ACKr: Acetate kinase | Acetate + ATP <-> Acetyl phosphate + ADP | cytosol | 2.7.2.15 | WP_082642756.1 or WP_082642825.1 | -
PTAr: Phosphotransacetylase | Acetyl-CoA + Phosphate <-> Acetyl phosphate + CoA | cytosol | 2.3.1.8 | WP_058483190.1 or WP_058484315.1 | -
ACS: Acetyl-CoA synthetase | Acetate + ATP + CoA -> Acetyl-CoA + AMP + Diphosphate | cytosol | 6.2.1.1 | WP_058483992.1 or WP_058484577.1 | -
OAADC: Oxaloacetate decarboxylase | H+ + Oxaloacetate -> CO2 + Pyruvate | cytosol | 4.1.1.3 | WP_058482274.1 or WP_058483753.1 | -
ALCD2ir: Alcohol dehydrogenase  reverse rxn  acetaldehyde   ethanol | Acetaldehyde + H+ + NADH -> Ethanol + NAD+ | cytosol | 1.1.1.71 | WP_058484672.1 | -
ALCD2x: Alcohol dehydrogenase (ethanol) | Ethanol + NAD+ <-> Acetaldehyde + H+ + NADH | cytosol | 1.1.1.71 | WP_058484672.1 | -

Genes: WP_082642756.1, WP_082642825.1, WP_058483992.1, WP_058484577.1, WP_058484672.1, WP_058482274.1, WP_058483753.1, WP_058483190.1, WP_058484315.1